Gut microbiome atlas model msp_1695: genome-scale metabolic model of unclassified Clostridiales 2 (metagenomic species pangenome msp_1695)
An automatically built model of a metagenomic species pangenome from the Human Gut Microbiome Atlas. It has no gene rules.

The model has 1070 reactions, 1064 metabolites and 0 genes. Metabolites by compartment: cytosol 942, boundary 121, extracellularC 1.
The model file names no subsystems; reactions are grouped by the subsystem or pathway that their identifiers have in BiGG, VMH, KEGG or MetaCyc, so a group may be only a fragment of its pathway.

Subsystems (reactions, genes):
- Reactions with no subsystem: 331, 0
- Transport: 132, 0
- Exchange and demand reactions: 112, 0
- Fatty acid biosynthesis: 46, 0
- Purine metabolism: 44, 0
- Pyrimidine metabolism: 35, 0
- Cysteine and methionine metabolism: 29, 0
- Aminoacyl-tRNA biosynthesis: 17, 0
- Glycolysis / Gluconeogenesis: 16, 0
- One carbon pool by folate: 13, 0
- Starch and sucrose metabolism: 12, 0
- Terpenoid backbone biosynthesis: 11, 0
- Lysine biosynthesis: 11, 0
- Porphyrin and chlorophyll metabolism: 10, 0
- Amino sugar and nucleotide sugar metabolism: 10, 0
- Thiamine metabolism: 10, 0
- Pyruvate metabolism: 9, 0
- Pentose phosphate pathway: 9, 0
- Nicotinate and nicotinamide metabolism: 8, 0
- Arginine and proline metabolism: 8, 0
- Glycerophospholipid metabolism: 8, 0
- Glycerolipid metabolism: 8, 0
- Pantothenate and CoA biosynthesis: 7, 0
- Alanine, aspartate and glutamate metabolism: 7, 0
- Glycine, serine and threonine metabolism: 7, 0
- Benzoate degradation: 7, 0
- Phenylalanine, tyrosine and tryptophan biosynthesis: 7, 0
- Peptidoglycan biosynthesis: 7, 0
- Butanoate metabolism: 6, 0
- Phenylalanine metabolism: 5, 0
- Glyoxylate and dicarboxylate metabolism: 5, 0
- Propanoate metabolism: 5, 0
- Fatty Acid Degradation: 5, 0
- Selenocompound metabolism: 5, 0
- Riboflavin metabolism: 4, 0
- Sulfur metabolism: 4, 0
- Nitrogen metabolism: 3, 0
- Taurine and hypotaurine metabolism: 3, 0
- D-Glutamine and D-glutamate metabolism: 3, 0
- Pentose and glucuronate interconversions: 3, 0
- Streptomycin biosynthesis: 3, 0
- Citrate cycle (TCA cycle): 3, 0
- Synthesis and degradation of ketone bodies: 3, 0
- Ubiquinone and other terpenoid-quinone biosynthesis: 3, 0
- Methane metabolism: 3, 0
- Tryptophan metabolism: 3, 0
- alpha-Linolenic acid metabolism: 3, 0
- Nitrotoluene degradation: 3, 0
- Vitamin B6 metabolism: 2, 0
- D-Alanine metabolism: 2, 0
- Glutathione metabolism: 2, 0
- Folate biosynthesis: 2, 0
- Carbon fixation in photosynthetic organisms: 2, 0
- Biotin metabolism: 2, 0
- Inositol phosphate metabolism: 2, 0
- Sphingolipid metabolism: 2, 0
- Valine, leucine and isoleucine degradation: 2, 0
- Cyanoamino acid metabolism: 2, 0
- Phenylpropanoid biosynthesis: 2, 0
- Valine, leucine and isoleucine biosynthesis: 2, 0
- Naphthalene degradation: 2, 0
- superpathway of fatty acid biosynthesis II (plant): 2, 0
- Drug metabolism - other enzymes: 2, 0
- Chloroalkane and chloroalkene degradation: 2, 0
- (aminomethyl)phosphonate degradation: 1, 0
- pyruvate fermentation to acetate and lactate I: 1, 0
- superoxide radicals degradation: 1, 0
- S-methyl-5-thio-alpha-D-ribose 1-phosphate degradation II: 1, 0
- Toluene degradation: 1, 0
- sedoheptulose bisphosphate bypass: 1, 0
- L-lysine biosynthesis I: 1, 0
- Fructose and mannose metabolism: 1, 0
- Phosphonate and phosphinate metabolism: 1, 0
- glycocholate metabolism (bacteria): 1, 0
- Galactose metabolism: 1, 0
- Histidine metabolism: 1, 0
- superpathway of seleno-compound metabolism: 1, 0
- Caprolactam degradation: 1, 0
- D-Arginine and D-ornithine metabolism: 1, 0
- Tyrosine metabolism: 1, 0
- acetyl-CoA fermentation to butanoate II: 1, 0
- Biosynthesis of ansamycins: 1, 0
- long-chain fatty acid activation: 1, 0
- N-Glycan biosynthesis: 1, 0
- Ether lipid metabolism: 1, 0
- Lipopolysaccharide biosynthesis: 1, 0
- UREA CYCLE: 1, 0
- vancomycin resistance I: 1, 0
- Biosynthesis of unsaturated fatty acids: 1, 0
- enterobacterial common antigen biosynthesis: 1, 0
- palmitate biosynthesis I (animals and fungi): 1, 0
- superpathway of phospholipid biosynthesis I (bacteria): 1, 0
- sulfide oxidation III (persulfide dioxygenase): 1, 0
- Limonene and pinene degradation: 1, 0
- ATP biosynthesis: 1, 0
- L-leucine degradation I: 1, 0

Biomass reaction Biomass_Bacteria: 54.613 H2O + 59.98 ATP + 0.001787 NAD + 4.5e-05 NADH + 0.000335 NADPH + 0.000112 NADP + 0.000168 CoA + 0.01128 NH3 + 0.000223 FAD + 0.000223 Pyridoxal phosphate + 0.000223 S-Adenosyl-L-methionine + 0.000279 Acetyl-CoA + 0.2557 L-Glutamate + 0.000223 Heme + 0.003008 Mn2+ + 0.5953 Glycine + 0.003008 Zn2+ + 0.4991 L-Alanine + 0.2091 GTP + 0.3334 L-Lysine + 0.2342 L-Aspartate + 0.000223 GSH + 0.00376 Sulfate + 0.2874 L-Arginine + 0.1298 CTP + 0.2557 L-Glutamine + 0.2097 L-Serine + 0.000223 TPP + 0.003008 Cu2+ + 0.1493 L-Methionine + 0.1401 UTP + 0.004512 Ca2+ + 0.05523 L-Tryptophan + 0.18 L-Phenylalanine + 0.134 L-Tyrosine + 3.1e-05 Malonyl-CoA + 9.8e-05 Succinyl-CoA + 0.08899 L-Cysteine + 0.000223 Tetrahydrofolate + 0.004512 Cl- + 0.4378 L-Leucine + 0.02481 dATP + 0.03327 Putrescine + 0.0921 L-Histidine + 0.000223 5-10-Methylenetetrahydrofolate + 0.2148 L-Proline + 0.2342 L-Asparagine + 0.003008 Co2+ + 0.4119 L-Valine + 0.2465 L-Threonine + 0.000223 10-Formyltetrahydrofolate + 0.000223 Chorismate + 0.000223 Riboflavin + 0.02561 dGTP + 0.007519 Mg + 0.006744 Spermidine + 0.2823 L-Isoleucine + 0.000223 5-Methyltetrahydrofolate + 0.02561 dCTP + 0.02481 TTP + 0.000223 Siroheme + 5.5e-05 Bactoprenyl diphosphate + 0.006767 Fe2+ + 0.006767 fe3 + 0.001345 two linked disacharide tripeptide murein units (uncrosslinked, middle of chain) + 0.000605 two disacharide linked murein units, tripeptide crosslinked tetrapeptide (A2pm->D-ala) (middle of chain) + 0.005381 two linked disacharide tetrapeptide murein units (uncrosslinked, middle of chain) + 0.005448 two disacharide linked murein units, tetrapeptide corsslinked tetrapeptide (A2pm->D-ala) (middle of chain) + 0.000673 three disacharide linked murein units (tetrapeptide crosslinked tetrapeptide (A2pm->D-ala) & tetrapeptide corsslinked tetrapeptide (A2pm->D-ala)) (middle of chain) => 59.81 ADP + 58.8062 Phosphate + 0.7498 PPi + 59.81 H+ + Biomass